Pathway: Glutathione metabolism - Limnobacter thiooxidans
KEGG pathway lto00480
Organism: Limnobacter thiooxidans (Prokaryotes > Bacteria > Betaproteobacteria > Limnobacter)
Genes are placed on KEGG's reference pathway by orthology. The organism may not use every step.
Class: Metabolism > Metabolism of other amino acids

[Glutathione biosynthesis, glutamate => glutathione (module M00118, complete in this genome)]
(1) L-Glutamate => gamma-L-Glutamyl-L-cysteine. ATP + L-Glutamate + L-Cysteine <=> ADP + Orthophosphate + gamma-L-Glutamyl-L-cysteine (R00894, EC 6.3.2.2). Catalysed by glutamate---cysteine ligase: gshA (RGQ30_29810).
(2) gamma-L-Glutamyl-L-cysteine => Glutathione. ATP + gamma-L-Glutamyl-L-cysteine + Glycine <=> ADP + Orthophosphate + Glutathione (R00497, EC 6.3.2.3). Catalysed by glutathione synthase: gshB (RGQ30_29800).

[Further reactions]
- 5-Oxoproline => L-Glutamate. ATP + 5-Oxoproline + 2 H2O <=> ADP + Orthophosphate + L-Glutamate (R00251, EC 3.5.2.9). Catalysed by 5-oxoprolinase (ATP-hydrolysing) subunit A: pxpA (RGQ30_14850); 5-oxoprolinase (ATP-hydrolysing) subunit B: RGQ30_14830; 5-oxoprolinase (ATP-hydrolysing) subunit C: RGQ30_14840.
- NADPH + Glutathione disulfide => NADP+ + Glutathione. 2 Glutathione + NADP+ <=> Glutathione disulfide + NADPH + H+ (R00115, EC 1.8.1.7). Catalysed by glutathione reductase (NADPH): gorA (RGQ30_01210).
- Glutathione => Glutathione disulfide. Hydrogen peroxide + 2 Glutathione <=> Glutathione disulfide + 2 H2O (R00274, EC 1.11.1.9). Catalysed by glutathione peroxidase: bsaA (RGQ30_08570), RGQ30_24160.
- Cys-Gly => Glycine + L-Cysteine. Cys-Gly + H2O <=> L-Cysteine + Glycine (R00899, EC 3.4.11.1, 3.4.11.2). Catalysed by leucyl aminopeptidase: RGQ30_06230; aminopeptidase N: pepN (RGQ30_07790).
- RX + Glutathione => R-S-Glutathione. RX + Glutathione <=> Halide + R-S-Glutathione (R03522, EC 2.5.1.18). Catalysed by glutathione S-transferase: RGQ30_26800, RGQ30_02050.
- R-S-Cysteinylglycine => S-Substituted L-cysteine + Glycine. R-S-Cysteinylglycine + H2O <=> S-Substituted L-cysteine + Glycine (R04951, EC 3.4.11.1, 3.4.11.2). Catalysed by leucyl aminopeptidase: RGQ30_06230; aminopeptidase N: pepN.
- Glutathione => Glutathione disulfide. 2 Glutathione + ROOH <=> Glutathione disulfide + H2O + ROH (R12578, EC 1.11.1.27). Catalysed by glutaredoxin/glutathione-dependent peroxiredoxin: RGQ30_04830.
- NADP+ => NADPH. Isocitrate + NADP+ <=> 2-Oxoglutarate + CO2 + NADPH + H+ (R00267, EC 1.1.1.42). Catalysed by isocitrate dehydrogenase: icd (RGQ30_08910).
- NADP+ => NADPH. beta-D-Glucose 6-phosphate + NADP+ <=> D-Glucono-1,5-lactone 6-phosphate + NADPH + H+ (R02736, EC 1.1.1.363, 1.1.1.49). Catalysed by glucose-6-phosphate 1-dehydrogenase: zwf (RGQ30_00660).
- Putrescine => Spermidine. S-Adenosylmethioninamine + Putrescine <=> 5'-Methylthioadenosine + Spermidine (R01920, EC 2.5.1.16). Catalysed by spermidine synthase: RGQ30_17100.
- Cadaverine => Aminopropylcadaverine. S-Adenosylmethioninamine + Cadaverine <=> 5'-Methylthioadenosine + Aminopropylcadaverine (R08359, EC 2.5.1.16). Catalysed by spermidine synthase: RGQ30_17100.

[Modules complete in this genome]
- Glutathione biosynthesis, glutamate => glutathione (M00118)
